Protein homeostasis > ubiquitin-proteasome system > membrane-associated protein degradation > ER-associated protein degradation (ERAD) > delivery to proteasome > ubiquitin shuttling factor (DSK2)
Asparagus officinalis, MapMan bin assignment (PLAZA 5.0)

Identifier: 19.2.4.2.4.3
Parent bin: Protein homeostasis > ubiquitin-proteasome system > membrane-associated protein degradation > ER-associated protein degradation (ERAD) > delivery to proteasome

Genes assigned to this bin (2):
- evm.TU.AsparagusV1_07.2371.V1.1
- evm.TU.AsparagusV1_01.1056.V1.1
